Lipoprotein biosynthesis (N-acyl transfer) in Corynebacterium ureicelerivorans

Class: Protein modification. Proteins placed by automatic annotation (unreviewed entries).

Member: apolipoprotein N-acyltransferase (EC 2.3.1.269). Genes: lnt (CUREI_10625, A0A077HMM5), lnt (CUREI_06040, A0A077HQG2)
  N-terminal S-1,2-diacyl-sn-glyceryl-L-cysteinyl-[lipoprotein] + a glycerophospholipid = N-acyl-S-1,2-diacyl-sn-glyceryl-L-cysteinyl-[lipoprotein] + a 2-acyl-sn-glycero-3-phospholipid + H(+) [RHEA:48228]
